reductive glycine pathway of autotrophic CO2 fixation in Hypericibacter adhaerens
Subsystem of Hypericibacter-adhaerens (paromita98/RECONSTRUCTION-OF-GENOME-SCALE-METABOLIC-MODEL), a genome-scale metabolic model of Hypericibacter adhaerens. It holds 10 reactions and 8 genes.

reaction | equation | compartment | EC | gene rule | PMID
Acetate:CoA ligase (AMP-forming) | ATP + CoA + Acetate => PPi + H+ + AMP + Acetyl-CoA | cytosol | 6.2.1.1 | NZ_CP042582_1_4419776_4417920 or NZ_CP042582_1_5473348_5471387 or NZ_CP042582_1_5735151_5733220 | -
pyruvate ferredoxin oxidoreductase | H+ + CO2 + Acetyl-CoA + 2 Reducedferredoxin <=> Pyruvate + CoA + 2 Oxidizedferredoxin | cytosol | 1.2.7.1, 1.2.7.2 | - | -
PDH2 | 2 H+ + Pyruvate + CoA + FMN => CO2 + Acetyl-CoA + FMNH2 | cytosol | 1.2.7.1, 1.2.7.2 | - | -
2-oxobutanoate:ferredoxin 2-oxidoreductase (CoA-propionylating) | CoA + 2-Oxobutyrate + 2 Oxidizedferredoxin => H+ + CO2 + Propionyl-CoA + 2 Reducedferredoxin | cytosol | 1.2.7.1, 1.2.7.2 | - | -
ATP:acetate phosphotransferase | ATP + Acetate <=> ADP + Acetylphosphate | cytosol | 2.7.2.1 | NZ_CP042582_1_1335002_1333824 or NZ_CP042582_1_969513_970649 | -
ATP:acetate adenylyltransferase | ATP + Acetate => PPi + Acetyl adenylate | cytosol | 6.2.1.1 | NZ_CP042582_1_4419776_4417920 or NZ_CP042582_1_5473348_5471387 or NZ_CP042582_1_5735151_5733220 | -
acetyl adenylate:CoA acetyltransferase | CoA + Acetyl adenylate => H+ + AMP + Acetyl-CoA | cytosol | 6.2.1.1 | NZ_CP042582_1_4419776_4417920 or NZ_CP042582_1_5473348_5471387 or NZ_CP042582_1_5735151_5733220 | -
Formate:tetrahydrofolate ligase (ADP-forming) | ATP + Formate + Tetrahydrofolate => Phosphate + ADP + 10-Formyltetrahydrofolate | cytosol | 6.3.4.3 | NZ_CP042582_1_1989591_1991252 | -
5,10-Methenyltetrahydrofolate 5-hydrolase(decyclizing) | H2O + 5-10-Methenyltetrahydrofolate <=> H+ + 10-Formyltetrahydrofolate | cytosol | 3.5.4.9 | NZ_CP042582_1_5451775_5452665 | -
5,10-methylenetetrahydrofolate:NADP+ oxidoreductase | NADP + 5-10-Methylenetetrahydrofolate <=> NADPH + 5-10-Methenyltetrahydrofolate | cytosol | 1.5.1.5 | NZ_CP042582_1_5451772_5452635 | -